Heme O biosynthesis in Pseudoclavibacter terrae

Class: Porphyrin-containing compound metabolism. Proteins placed by automatic annotation (unreviewed entries).

Sub-pathway: heme O from protoheme
Step 1 of 1: heme o synthase (EC 2.5.1.141). Genes: ctaB (F8O03_08365, A0A7J5B2Z5)
  heme b + (2E,6E)-farnesyl diphosphate + H2O = Fe(II)-heme o + diphosphate [RHEA:28070]
